Methionine biosynthesis in Thermosediminibacter oceani DSM 16646

Genome GCF_000144645.1 (Clostridia); 5 of 10 orthologous groups present.

- MetC, Cystathionine gamma-synthase (COG0626; EC 2.5.1.48): TOCE_RS03570 (WP_013275528.1, 377 aa), TOCE_RS07835 (WP_013276329.1, 401 aa)
- MET2, Homoserine O-acetyltransferase (COG2021; EC 2.3.1.31): TOCE_RS09020 (WP_013276545.1, 373 aa)
- MET17, O-acetylhomoserine sulfhydrylase (COG2873; EC 2.5.1.49): TOCE_RS09025 (WP_013276546.1, 424 aa)
- MetH2, Methionine synthase I, cobalamin-binding domain (COG1410; EC 2.1.1.13): TOCE_RS03975 (WP_013275603.1, 271 aa), TOCE_RS04055 (WP_013275619.1, 261 aa), TOCE_RS05380 (WP_013275881.1, 266 aa)
- MetK, S-adenosylmethionine synthetase (COG0192; EC 2.5.1.6): TOCE_RS01885 (WP_013275198.1, 397 aa)
Not found in this genome: ThrA (COG0460), MetA (COG1897), MetE (COG0620), MetH1 (COG0646), MetK2 (COG1812)
